Gut microbiome atlas model msp_0851: Lysine degradation
Organism: unclassified Clostridiales Family XIII. Incertae Sedis (metagenomic species pangenome msp_0851)
5 reactions.
The model file names no subsystems; reactions are grouped by the subsystem or pathway that their identifiers have in BiGG, VMH, KEGG or MetaCyc, so a group may be only a fragment of its pathway.

1. L-Lysine carboxy-lyase (rxn00322), EC 4.1.1.18
   L-Lysine + H+ -> CO2 + Cadaverine  (cytosol)

2. glutarate-semialdehyde:NAD+ oxidoreductase (rxn01729), EC 1.2.1.20
   H2O + NAD + 5-Oxopentanoate -> NADH + 2 H+ + Glutarate  (cytosol)

3. L-3-Aminobutyryl-CoA ammonia-lyase (rxn02170), EC 4.3.1.14
   L-3-Aminobutyryl-CoA -> NH3 + Crotonyl-CoA  (cytosol)

4. 4-Trimethylammoniobutanal:NAD+ 1-oxidoreductase (rxn02350), EC 1.2.1.3, 1.2.1.47
   H2O + NAD + 4-Trimethylammoniobutanal -> NADH + 2 H+ + gamma-butyrobetaine  (cytosol)

5. 5,10-Methylenetetrahydrofolate:glycine hydroxymethyltransferase (rxn02351), EC 2.1.2.1, 4.1.2.-
   Glycine + 4-Trimethylammoniobutanal <-> 3-Hydroxy-N6,N6,N6-trimethyl-L-lysine  (cytosol)